A KEGG organism pathway
Organism: Flavobacterium dauae (Prokaryotes > Bacteria > Bacteroidota > Flavobacterium)
Derived from the reference map by orthology, which does not show that the pathway is active here.

Genes:
- NU10_02520: GIY-YIG nuclease family protein [K02342; EC 2.7.7.7]
- NU10_04140: 3'-5' exonuclease [K02342; EC 2.7.7.7]
- NU10_06490: exonuclease domain-containing protein [K02342; EC 2.7.7.7]
- dnaE (NU10_02535): DNA polymerase III subunit alpha [K02337; EC 2.7.7.7]
- dnaE (NU10_10165): DNA polymerase III subunit alpha [K02337; EC 2.7.7.7]
- dnaX (NU10_06910): DNA polymerase III subunit gamma/tau [K02343; EC 2.7.7.7]
- NU10_13575: DNA polymerase III subunit delta' [K02341; EC 2.7.7.7]
- holA (NU10_07915): DNA polymerase III subunit delta [K02340; EC 2.7.7.7]
- dnaN (NU10_05485): DNA polymerase III subunit beta [K02338; EC 2.7.7.7]
- dnaB (NU10_06240): replicative DNA helicase [K02314; EC 5.6.2.3]
- dnaG (NU10_12785): DNA primase [K02316; EC 2.7.7.101]
- NU10_02465: single-stranded DNA-binding protein [K03111]
- ssb (NU10_03530): single-stranded DNA-binding protein [K03111]
- NU10_11075: single-stranded DNA-binding protein [K03111]
- ssb (NU10_13450): single-stranded DNA-binding protein [K03111]
- rnhA (NU10_01435): ribonuclease HI [K03469; EC 3.1.26.4]
- NU10_12300: ribonuclease HII [K03470; EC 3.1.26.4]
- polA (NU10_01420): DNA polymerase I [K02335; EC 2.7.7.7]
- ligA (NU10_03125): NAD-dependent DNA ligase LigA [K01972; EC 6.5.1.2]

Name of this pathway: DNA replication - Flavobacterium dauae
KEGG pathway fda03030
Class: Genetic Information Processing > Replication and repair
